Pathway: Alanine, aspartate and glutamate metabolism - Pseudarthrobacter quantipunctorum
KEGG pathway pqa00250
Organism: Pseudarthrobacter quantipunctorum (Prokaryotes > Bacteria > Actinomycetota > Pseudarthrobacter)
Genes are placed on KEGG's reference pathway by orthology. The organism may not use every step.
Only part of this genome's gene assignments is listed here.
Class: Metabolism > Amino acid metabolism

## Reactions
* 4-Aminobutanoate <=> Succinate semialdehyde. 4-Aminobutanoate + 2-Oxoglutarate <=> Succinate semialdehyde + L-Glutamate (R01648, EC 2.6.1.19). Catalysed by 4-aminobutyrate aminotransferase / (S)-3-amino-2-methylpropionate transaminase / 5-aminovalerate transaminase: gabT (WHH00_04280).
* L-Glutamate <=> Ammonia + 2-Oxoglutarate. L-Glutamate + NADP+ + H2O <=> 2-Oxoglutarate + Ammonia + NADPH + H+ (R00248, EC 1.4.1.13, 1.4.1.4). Catalysed by glutamate dehydrogenase (NADP+): gdhA (WHH00_00610); glutamate synthase (NADPH) large chain: gltB (WHH00_10495).
* L-Glutamine + 2-Oxoglutarate => L-Glutamate. 2 L-Glutamate + NADP+ <=> L-Glutamine + 2-Oxoglutarate + NADPH + H+ (R00114, EC 1.4.1.13). Catalysed by glutamate synthase (NADPH) large chain: gltB.
* L-Glutamate => L-Glutamine. ATP + L-Glutamate + Ammonia <=> ADP + Orthophosphate + L-Glutamine (R00253, EC 6.3.1.2). Catalysed by glutamine synthetase: glnT (WHH00_00650), glnT (WHH00_01815), glnA (WHH00_10975), glnA (WHH00_10990).
* L-Glutamine => Ammonia + L-Glutamate. L-Glutamine + H2O <=> L-Glutamate + Ammonia (R00256, EC 3.5.1.2, 6.3.5.5). Catalysed by glutaminase: WHH00_15390; carbamoyl-phosphate synthase large subunit: carB (WHH00_08740); carbamoyl-phosphate synthase small subunit: carA (WHH00_08735); phosphoribosylformylglycinamidine synthase subunit PurQ / glutaminase: purQ (WHH00_15845).
* L-Glutamine => Carbamoyl phosphate. 2 ATP + L-Glutamine + HCO3- + H2O <=> 2 ADP + Orthophosphate + L-Glutamate + Carbamoyl phosphate (R00575, EC 6.3.5.5). Catalysed by carbamoyl-phosphate synthase large subunit: carB; carbamoyl-phosphate synthase small subunit: carA.
* L-Glutamine => D-Glucosamine 6-phosphate. L-Glutamine + D-Fructose 6-phosphate <=> L-Glutamate + D-Glucosamine 6-phosphate (R00768, EC 2.6.1.16). Catalysed by glutamine---fructose-6-phosphate transaminase (isomerizing): glmS (WHH00_05315).
* L-Glutamine => 5-Phosphoribosylamine. 5-Phosphoribosylamine + Diphosphate + L-Glutamate <=> L-Glutamine + 5-Phospho-alpha-D-ribose 1-diphosphate + H2O (R01072, EC 2.4.2.14). Catalysed by amidophosphoribosyltransferase: purF (WHH00_01045).
* L-Alanine <=> Pyruvate. L-Alanine + 2-Oxoglutarate <=> Pyruvate + L-Glutamate (R00258, EC 2.6.1.2). Catalysed by alanine-synthesizing transaminase: WHH00_05650.
* Pyruvate => L-Alanine. L-Alanine + NAD+ + H2O <=> Pyruvate + Ammonia + NADH + H+ (R00396, EC 1.4.1.1). Catalysed by alanine dehydrogenase: ald (WHH00_19230).
* N6-(1,2-Dicarboxyethyl)-AMP => Fumarate. N6-(1,2-Dicarboxyethyl)-AMP <=> Fumarate + AMP (R01083, EC 4.3.2.2). Catalysed by adenylosuccinate lyase: purB (WHH00_19115).
* N-(L-Arginino)succinate => Fumarate. N-(L-Arginino)succinate <=> Fumarate + L-Arginine (R01086, EC 4.3.2.1). Catalysed by argininosuccinate lyase: argH (WHH00_11450).
